Organism: Eragrostis curvula
Source: MapMan bin assignment (PLAZA 5.0)

Subgroup 1 (2):
EJB05_18874 EJB05_18929

E1 (1):
EJB05_21583

E2 (1):
EJB05_07321

MapMan bin: Protein homeostasis > ubiquitin-proteasome system > ubiquitin-fold protein conjugation > UFM conjugation
Identifier: 19.2.2.6
Parent bin: Protein homeostasis > ubiquitin-proteasome system > ubiquitin-fold protein conjugation
Child terms with annotated genes: Protein homeostasis > ubiquitin-proteasome system > ubiquitin-fold protein conjugation > UFM conjugation > ubiquitin-fold protein (UFM) (2); Protein homeostasis > ubiquitin-proteasome system > ubiquitin-fold protein conjugation > UFM conjugation > UFM-activating E1 protein (1); Protein homeostasis > ubiquitin-proteasome system > ubiquitin-fold protein conjugation > UFM conjugation > UFM-conjugation E2 protein (1)
